Clusters of the STRING functional association network
Organism: Zunongwangia profunda SM-A87

Malate dehydrogenase activity, and Lyase: ZPR_RS02820, mqo, fumC, mdh, ZPR_RS18195
Mixed, incl. Fatty acid degradation, and Electron transfer flavoprotein domain: ZPR_RS00590, ZPR_RS01255, ZPR_RS02440, ZPR_RS04150, ZPR_RS05525, ZPR_RS11715, ZPR_RS11720, ZPR_RS11725, ZPR_RS11735, ZPR_RS12320, ZPR_RS14475, ZPR_RS15310, ZPR_RS17225, ZPR_RS17325, ZPR_RS17330, ZPR_RS18645
Benzoate degradation, and Electron transfer flavoprotein domain: ZPR_RS00590, ZPR_RS02440, ZPR_RS05525, ZPR_RS11720, ZPR_RS11725, ZPR_RS12320, ZPR_RS15310, ZPR_RS17225, ZPR_RS17325, ZPR_RS17330, ZPR_RS18645
Fatty acid degradation: ZPR_RS02440, ZPR_RS05525, ZPR_RS11720, ZPR_RS11725, ZPR_RS17225
Mixed, incl. Glycerolipid metabolism, and acetyl-CoA biosynthetic process: amaB, ZPR_RS07855, ZPR_RS08085, acs, ZPR_RS08865, ZPR_RS10885, ackA, pta, ZPR_RS17270, ZPR_RS17275, ZPR_RS17280, ZPR_RS17285, ZPR_RS17290
acetyl-CoA biosynthetic process, and 6-phosphogluconate dehydrogenase, NADP-binding: amaB, acs, ZPR_RS10885, ackA, pta
Mixed, incl. Deoxynucleoside kinase, and Aldehyde dehydrogenase, glutamic acid active site: ZPR_RS17270, ZPR_RS17275, ZPR_RS17280, ZPR_RS17285, ZPR_RS17290
Pentose phosphate pathway, and Glucose metabolic process: rpiB, pgk, pgi, pyk, pckA, ZPR_RS02150, fbp, pckA-2, ZPR_RS04295, ZPR_RS04300, rpe, fbaA, gpmI, tpiA, tal, ZPR_RS06040, pckA-3, ZPR_RS07830, ZPR_RS09545, ZPR_RS10220, ZPR_RS10225, ZPR_RS11710, ZPR_RS12250, ZPR_RS12530, gndA, zwf, pgl, ZPR_RS12890, pfkA, gap, ZPR_RS13765, ZPR_RS13980, ZPR_RS13985, ZPR_RS13990, ZPR_RS14010, ZPR_RS14020, uxaC, ZPR_RS14030, kduI, uxuA, xylA, ZPR_RS14190, ZPR_RS14345, uxaC-2, ZPR_RS14630, ZPR_RS15815, ZPR_RS16100, ZPR_RS16105, ZPR_RS16120, ZPR_RS16155, ZPR_RS17035, eno
Pentose phosphate pathway, and Glucose metabolic process: rpiB, pgk, pgi, pyk, pckA, ZPR_RS02150, fbp, pckA-2, ZPR_RS04295, ZPR_RS04300, rpe, fbaA, gpmI, tpiA, tal, ZPR_RS06040, pckA-3, ZPR_RS07830, ZPR_RS09545, ZPR_RS11710, ZPR_RS12250, ZPR_RS12530, gndA, zwf, pgl, ZPR_RS12890, pfkA, gap, ZPR_RS14630, ZPR_RS15815, ZPR_RS16100, ZPR_RS16105, ZPR_RS16120, ZPR_RS16155, ZPR_RS17035, eno
Pentose phosphate pathway, and Glucose metabolic process: rpiB, pgk, pgi, pyk, pckA, ZPR_RS02150, fbp, pckA-2, ZPR_RS04295, ZPR_RS04300, rpe, fbaA, gpmI, tpiA, tal, ZPR_RS06040, pckA-3, ZPR_RS07830, ZPR_RS12530, ZPR_RS12890, pfkA, gap, ZPR_RS14630, ZPR_RS15815, ZPR_RS16100, ZPR_RS16105, ZPR_RS16120, ZPR_RS16155, ZPR_RS17035, eno
Glycolysis / Gluconeogenesis: pgk, pgi, pyk, pckA, fbp, pckA-2, fbaA, gpmI, tpiA, tal, ZPR_RS06040, pckA-3, ZPR_RS07830, ZPR_RS12890, pfkA, gap, ZPR_RS14630, ZPR_RS15815, ZPR_RS16100, ZPR_RS16105, ZPR_RS16120, ZPR_RS17035, eno
Glycolytic process, and Glyceraldehyde/Erythrose phosphate dehydrogenase family: pgk, pgi, fbp, fbaA, tpiA, tal, ZPR_RS06040, pfkA, gap, ZPR_RS15815, ZPR_RS16100, ZPR_RS16105, ZPR_RS16120, ZPR_RS17035
Glyceraldehyde 3-phosphate dehydrogenase, NAD binding domain, and Glycolysis: pgk, fbaA, tpiA, gap, ZPR_RS17035
Phosphofructokinase domain, and Pentose shunt: pgi, fbp, tal, pfkA
Phosphoenolpyruvate carboxykinase activity, and Pyruvate kinase-like domain superfamily: pyk, pckA, pckA-3, ZPR_RS12890, eno
Ribose/Galactose Isomerase, and Transketolase, N-terminal: rpiB, ZPR_RS04295, ZPR_RS04300, rpe, ZPR_RS12530
NADPH regeneration, and AAA domain: ZPR_RS09545, ZPR_RS11710, ZPR_RS12250, gndA, zwf, pgl
Pentose and glucuronate interconversions, and LacI-type HTH domain: ZPR_RS10220, ZPR_RS10225, ZPR_RS13765, ZPR_RS13980, ZPR_RS13985, ZPR_RS13990, ZPR_RS14010, ZPR_RS14020, uxaC, ZPR_RS14030, kduI, uxuA, xylA, ZPR_RS14190, ZPR_RS14345, uxaC-2
Uronic acid metabolic process, and SAF domain: ZPR_RS13985, ZPR_RS13990, uxaC, uxuA, uxaC-2
LacI-type HTH domain, and Carbohydrate kinase, FGGY: ZPR_RS13765, ZPR_RS13980, xylA, ZPR_RS14190, ZPR_RS14345
Cellular amino acid biosynthetic process: ZPR_RS02205, trpA, trpB, trpF, trpC, trpD, ZPR_RS04000, ZPR_RS04005, aroK, dapB, lysA, ZPR_RS07905, ZPR_RS07925, aroQ, hisF, hisI, ZPR_RS10135, serC, ZPR_RS10395, thrA, thrB, thrC, hisG, hisD, hisC, hisB, hisH, hisA, aroC, aroB, ZPR_RS13255, ZPR_RS13260, argC, ZPR_RS13275, ZPR_RS13280, ZPR_RS13490, serA, ZPR_RS14685, dapA, aroA, ZPR_RS16680, ZPR_RS16685, ZPR_RS16690, ZPR_RS16695, dapF, ZPR_RS20270, asd
Lysine biosynthesis, and Histidine biosynthesis: ZPR_RS02205, dapB, lysA, ZPR_RS07925, hisF, hisI, ZPR_RS10135, serC, ZPR_RS10395, thrA, thrB, thrC, hisG, hisD, hisC, hisB, hisH, hisA, ZPR_RS13255, ZPR_RS13260, argC, ZPR_RS13275, ZPR_RS13280, serA, ZPR_RS14685, dapA, dapF, ZPR_RS20270, asd
Histidine biosynthesis, and Lysine biosynthesis: ZPR_RS02205, dapB, lysA, hisF, hisI, ZPR_RS10135, serC, ZPR_RS10395, thrA, thrB, thrC, hisG, hisD, hisC, hisB, hisH, hisA, serA, dapA, dapF, asd
Lysine biosynthesis, and Threonine biosynthetic process: dapB, lysA, ZPR_RS10395, thrA, thrB, thrC, dapA, dapF, asd
Threonine biosynthetic process: thrA, thrB, thrC, asd
Histidine biosynthesis: hisF, hisI, hisB, hisH, hisA
Arginine biosynthetic process: ZPR_RS13255, ZPR_RS13260, argC, ZPR_RS13275, ZPR_RS13280
Aromatic amino acid family biosynthetic process, and Anthranilate synthase component I-like: trpA, trpB, trpF, trpC, trpD, ZPR_RS04000, ZPR_RS04005, aroK, ZPR_RS07905, aroQ, aroC, aroB, ZPR_RS13490, aroA, ZPR_RS16680, ZPR_RS16685, ZPR_RS16690, ZPR_RS16695
Chorismate metabolic process, and Aromatic amino acid family biosynthetic process, prephenate pathway: aroK, ZPR_RS07905, aroQ, aroC, aroB, aroA, ZPR_RS16680, ZPR_RS16685, ZPR_RS16690, ZPR_RS16695
Chorismate biosynthetic process: aroK, ZPR_RS07905, aroC, aroB, aroA
Tryptophan biosynthesis, and Anthranilate synthase component I-like: trpA, trpB, trpF, trpC, trpD, ZPR_RS04000, ZPR_RS04005
Valine, leucine and isoleucine biosynthesis, and FMN-dependent dehydrogenase: ZPR_RS23905, ZPR_RS00045, ZPR_RS04110, ZPR_RS07360, ZPR_RS07860, leuB, leuD, leuC, ZPR_RS08040, ZPR_RS11970, ZPR_RS12970, ilvA, ilvC, ilvN, ilvB, ilvD, ZPR_RS14015, ZPR_RS14830, ZPR_RS16125
Valine, leucine and isoleucine biosynthesis: ZPR_RS04110, leuB, leuD, leuC, ZPR_RS08040, ZPR_RS11970, ilvA, ilvC, ilvN, ilvB, ilvD, ZPR_RS14830
Isoleucine metabolic process: ilvA, ilvC, ilvN, ilvB, ilvD
FMN-dependent dehydrogenase, and FAD binding domain: ZPR_RS07360, ZPR_RS07860, ZPR_RS12970, ZPR_RS14015, ZPR_RS16125
Alanine, aspartate and glutamate metabolism, and Aspartate kinase, monofunctional class: asnB, ZPR_RS01420, ZPR_RS02230, ZPR_RS02280, ZPR_RS04510, ZPR_RS05985, ZPR_RS08485, ZPR_RS08490, ZPR_RS12230, ZPR_RS17695, ZPR_RS21540
Asparagine synthase, and Aspartate kinase, monofunctional class: asnB, ZPR_RS01420, ZPR_RS02230, ZPR_RS12230, ZPR_RS21540
Proline biosynthetic process: pruA, rocD, proA, proB, proC
Sulfur amino acid metabolic process, and Sulfur metabolism: ZPR_RS01635, ZPR_RS02035, cysC, cysD, cysN, cysQ, ZPR_RS03200, ZPR_RS05365, ZPR_RS05480, ZPR_RS07865, ZPR_RS08010, epsC, cysM, ZPR_RS11140, metF, metH, ZPR_RS17160, ZPR_RS17175, cobA, ZPR_RS17185, ZPR_RS17190, metZ, ZPR_RS17205, metK, cysS, ZPR_RS19695, ZPR_RS20590, ahcY
Sulfur amino acid metabolic process, and S-adenosyl-L-homocysteine hydrolase, NAD binding domain: ZPR_RS01635, ZPR_RS03200, ZPR_RS05480, ZPR_RS07865, ZPR_RS11140, metF, metH, ZPR_RS17160, metZ, ZPR_RS17205, metK, ZPR_RS20590, ahcY
